Pathway: Sulfur relay system - Ursus maritimus (polar bear)
KEGG pathway umr04122
Organism: Ursus maritimus (polar bear) (Eukaryotes > Animals > Mammals > Carnivora)
The steps and any description are KEGG's general ones. This genome's genes are matched to them by orthology.
Class: Genetic Information Processing > Folding, sorting and degradation

[Interactions and regulation (reference wiring, genes placed by orthology)]
NFS1 activates TST/MPST.
TST/MPST activates MOCS3.
121103342 [CTU1] activates CTU2.
NFS1 activates MOCS3.
URM1 activates MOCS3.
MOCS2 binds MOCS3.

[Genes]
TST (103676413): thiosulfate sulfurtransferase [K01011; EC 2.8.1.1, 2.8.1.2]
MPST (121104424): 3-mercaptopyruvate sulfurtransferase isoform X1 [K01011; EC 2.8.1.1, 2.8.1.2]
MOCS2 (103664634): molybdopterin synthase catalytic subunit [K03635; EC 2.8.1.12]
NFS1 (103669798): cysteine desulfurase, mitochondrial isoform X1 [K04487; EC 2.8.1.7]
MOCS3 (103669662): adenylyltransferase and sulfurtransferase MOCS3 [K11996; EC 2.7.7.80, 2.8.1.11]
URM1 (103670284): ubiquitin-related modifier 1 isoform X1 [K12161]
121103342: cytoplasmic tRNA 2-thiolation protein 1 [K14168; EC 2.7.7.-]
CTU2 (103673848): cytoplasmic tRNA 2-thiolation protein 2 isoform X1 [K14169]
